Organism: Trichuris muris. Proteins placed by automatic annotation (unreviewed entries).

Sub-pathway: dimethylallyl diphosphate from isopentenyl diphosphate
Step 1 of 1: isopentenyl-diphosphate Delta-isomerase (EC 5.3.3.2). Genes: A0A5S6QS97
  isopentenyl diphosphate = dimethylallyl diphosphate [RHEA:23284]

Pathway: dimethylallyl diphosphate biosynthesis (isoprenoid biosynthesis) in Trichuris muris.
